Organism: Phenylobacterium zucineum HLK1. Proteins placed by automatic annotation (unreviewed entries).

Sub-pathway: D-alanine from L-alanine
Step 1 of 1: alanine racemase (EC 5.1.1.1). Genes: alr (PHZ_c0061, B4RBL5)
  L-alanine = D-alanine [RHEA:20249]

Pathway: D-alanine biosynthesis (amino-acid biosynthesis) in Phenylobacterium zucineum HLK1.
